Enterobactin biosynthesis in Erwinia psidii

Class: Siderophore biosynthesis. Proteins placed by automatic annotation (unreviewed entries).

Member. Genes: EB241_00820 (A0A3N6S2M6)
  apo-[aryl-carrier protein] + CoA = holo-[aryl-carrier protein] + adenosine 3',5'-bisphosphate + H(+) [RHEA:48404]
  apo-[peptidyl-carrier protein] + CoA = holo-[peptidyl-carrier protein] + adenosine 3',5'-bisphosphate + H(+) [RHEA:46228]
